# Pard6a
Organism: Mus musculus (translated from human by orthology)
Identifier: Q9Z101
Protein name: Partitioning defective 6 homolog alpha

Regulation collected from pathway and interaction resources:
- Prkci (Protein kinase C iota type) activates Pard6a [HINT, HPRD, HuRI, InnateDB, IntAct, KEGG, Lit-BM-17, PhosphoPoint, PhosphoSite, SIGNOR, SPIKE, Wang, iPTMnet; PMID 11257119, 11260256, 12813044, 14676191, 15590654, 16861740, 17057644, 26496610, 16189514, 21516116, 25416956, 23249950]
- Prkcz (Protein kinase C zeta type) activates Pard6a [DOMINO, HINT, HPRD, InnateDB, IntAct, Lit-BM-17, PhosphoPoint, PhosphoSite, SIGNOR, SPIKE, Wang; PMID 17350623, 10873802, 11260256, 12813044, 14676191, 15254234, 17057644, 25852190, 33961781, 17335965, 16189514, 23249950]
- Cdc42 (Cell division control protein 42 homolog) activates Pard6a [HINT, HPRD, InnateDB, IntAct, KEGG, Lit-BM-17, SPIKE, Wang; PMID 10873802, 10934474, 11260256, 14676191, 12606577, 16189514]
- Tgfbr1 (TGF-beta receptor type-1) activates Pard6a [HPRD, NetPath, PhosphoPoint, SPIKE, SignaLink3, Sparser; PMID 15761153, 15761148, 25756394, 19114990, 23331499]
- Tgfbr2 (TGF-beta receptor type-2) activates Pard6a [REACH, SIGNOR, SPIKE, Sparser, iPTMnet; PMID 15761148, 19114990, 23249950, 24231509, 25756394]
- Dvl2 (Segment polarity protein dishevelled homolog DVL-2) activates Pard6a [HPRD, SIGNOR; PMID 19379695, 23151663]
- Mark4 (MAP/microtubule affinity-regulating kinase 4) acts on Pard6a [HPRD, PhosphoPoint, SPIKE; PMID 14676191, 17145710]
- Lrrc4 (Leucine-rich repeat-containing protein 4) acts on Pard6a [Cellinker; PMID 25948265]
- Mark2 acts on Pard6a [HPRD, PhosphoPoint; PMID 14676191]
- Prkcg (Protein kinase C gamma type) acts on Pard6a [HPRD, PhosphoPoint; PMID 14676191]
- Signalling regulators without a cited paper, each activates Pard6a: Src [Wang]
- Phosphorylation at Ser345 by Tgfbr2 [REACH, SIGNOR, Sparser; PMID 15761148, 19114990, 23249950, 24231509, 25756394]; Prkci [PhosphoSite]; Prkcz [PhosphoSite]
- Binding partners, no direction known: Cdh5 [HPRD, InnateDB, SPIKE; PMID 17057644]; Crb3 [HPRD, KEGG; PMID 14718572]; Dvl1 [SPIKE; PMID 19379695]; Ect2 [HPRD, Lit-BM-17; PMID 15254234]; F2rl2 [KEGG, Wang]; Map2k5 [HPRD, Lit-BM-17; PMID 12813044]; Pals1 [KEGG, Wang]; Pard3 [HINT, HPRD, IntAct, KEGG, Lit-BM-17, SPIKE; PMID 11257119, 14676191, 17057644, 26496610, 12459187, 22883624, 16189514]; Pard6b [HINT, HPRD, SPIKE; PMID 14676191, 26496610, 17145710]; Plcb3 [HPRD, SPIKE; PMID 15782111]; Rac2 [HINT, HPRD, InnateDB, Lit-BM-17, SPIKE; PMID 10873802, 11260256, 16189514]; Ywhah [HPRD, SPIKE; PMID 14676191, 17145710]; Ywhaz [HPRD, SPIKE; PMID 14676191, 17145710]